L-serine biosynthesis in Mucor saturninus

Class: Amino-acid biosynthesis. Proteins placed by automatic annotation (unreviewed entries).

Sub-pathway: L-serine from 3-phospho-D-glycerate
Step 1 of 3: phosphoglycerate dehydrogenase (EC 1.1.1.95). Genes: INT47_005978 (A0A8H7QNY3)
  (2R)-3-phosphoglycerate + NAD(+) = 3-phosphooxypyruvate + NADH + H(+) [RHEA:12641]
Step 2 of 3: phosphoserine transaminase (EC 2.6.1.52). Genes: INT47_009894 (A0A8H7QWM4)
  O-phospho-L-serine + 2-oxoglutarate = 3-phosphooxypyruvate + L-glutamate [RHEA:14329]
  4-(phosphooxy)-L-threonine + 2-oxoglutarate = (R)-3-hydroxy-2-oxo-4-phosphooxybutanoate + L-glutamate [RHEA:16573]

Not placed at a step:
Other members. Genes: INT47_010859 (A0A8H7V5G0)
